Organism: Desmodus rotundus. Proteins placed by automatic annotation (unreviewed entries).

Sub-pathway: L-homocysteine from S-adenosyl-L-homocysteine
Step 1 of 1: adenosylhomocysteinase (EC 3.13.2.1). Genes: K9IXR7, K9J5S0
  S-adenosyl-L-homocysteine + H2O = L-homocysteine + adenosine [RHEA:21708]

Pathway: L-homocysteine biosynthesis (amino-acid biosynthesis) in Desmodus rotundus.
